3-deoxy-D-manno-octulosonate biosynthesis in Roseibium suaedae

Class: Carbohydrate biosynthesis. Proteins placed by automatic annotation (unreviewed entries).

Sub-pathway: 3-deoxy-D-manno-octulosonate from D-ribulose 5-phosphate
Step 2 of 3: 3-deoxy-8-phosphooctulonate synthase (EC 2.5.1.55). Genes: kdsA (SAMN05444272_2817, A0A1M7KGD6)
  D-arabinose 5-phosphate + phosphoenolpyruvate + H2O = 3-deoxy-alpha-D-manno-2-octulosonate-8-phosphate + phosphate [RHEA:14053]
